Tricin biosynthesis

Organism: Oryza meyeriana var. granulata
Source: Plant Reactome R-OGR-9609573; GO: flavonoid biosynthetic process (GO:0009813)

Inferred computationally, by protein orthology, from the curated rice pathway; names of forms and residue numbers follow that pathway's proteins.

Part of: Secondary metabolism

Steps (the source gives no order):

Step 1. Conversion of apigenein to luteolin
Equation: NADPH + apigenin + O2 => H2O + luteolin + NADP+
Compartment: cytosol

Step 2. Conversion of chrysoeriol to selgin
Equation: Chrysoeriol + O2 + NADPH => H2O + Selgin + NADP+
Compartment: cytosol
Catalysed by: Homologues of CYP75B4 [endoplasmic reticulum membrane], flavonoid 3'-monooxygenase activity (EC 1.14.14.82)
Where:
  Chrysoeriol = 4',5,7-trihydroxy-3'-methoxyflavone
  Selgin = 3'-O-methyltricetin
  Homologues of CYP75B4 = any of GrLcomp101635_c0_seq2, GrLcomp78951_c0_seq1, GrLcomp101842_c0_seq2

Participating genes (3): GrLcomp101635_c0_seq2, GrLcomp101842_c0_seq2, GrLcomp78951_c0_seq1